Pathway: Riboflavin metabolism - Cytobacillus firmus
KEGG pathway cfir00740
Organism: Cytobacillus firmus (Prokaryotes > Bacteria > Bacilli > Cytobacillus)
Derived from the reference map by orthology, which does not show that the pathway is active here.
Class: Metabolism > Metabolism of cofactors and vitamins

Riboflavin biosynthesis, plants and bacteria, GTP => riboflavin/FMN/FAD (module M00125, complete in this genome):
Step 1: GTP => 2,5-Diamino-6-(5-phospho-D-ribosylamino)pyrimidin-4(3H)-one. GTP + 4 H2O <=> Formate + 2,5-Diamino-6-(5-phospho-D-ribosylamino)pyrimidin-4(3H)-one + 2 Orthophosphate (R00425, EC 3.5.4.25). Catalysed by 3,4-dihydroxy 2-butanone 4-phosphate synthase / GTP cyclohydrolase II: NAF01_16550.
Step 2: 2,5-Diamino-6-(5-phospho-D-ribosylamino)pyrimidin-4(3H)-one => 5-Amino-6-(5'-phosphoribosylamino)uracil. 2,5-Diamino-6-(5-phospho-D-ribosylamino)pyrimidin-4(3H)-one + H2O <=> 5-Amino-6-(5'-phosphoribosylamino)uracil + Ammonia (R03459, EC 3.5.4.26). Catalysed by diaminohydroxyphosphoribosylaminopyrimidine deaminase / 5-amino-6-(5-phosphoribosylamino)uracil reductase: ribD (NAF01_16560).
Step 3: 5-Amino-6-(5'-phosphoribosylamino)uracil => 5-Amino-6-(5'-phospho-D-ribitylamino)uracil. 5-Amino-6-(5'-phospho-D-ribitylamino)uracil + NADP+ <=> 5-Amino-6-(5'-phosphoribosylamino)uracil + NADPH + H+ (R03458, EC 1.1.1.193). Catalysed by diaminohydroxyphosphoribosylaminopyrimidine deaminase / 5-amino-6-(5-phosphoribosylamino)uracil reductase: ribD.
Step 4: 5-Amino-6-(5'-phospho-D-ribitylamino)uracil => 5-Amino-6-(1-D-ribitylamino)uracil. 5-Amino-6-(5'-phospho-D-ribitylamino)uracil + H2O <=> 5-Amino-6-(1-D-ribitylamino)uracil + Orthophosphate (R07280, EC 3.1.3.104). Catalysed by 5-amino-6-(5-phospho-D-ribitylamino)uracil phosphatase: NAF01_07050, NAF01_12070.
Step 5: New starting compound: D-Ribulose 5-phosphate => L-3,4-Dihydroxybutan-2-one 4-phosphate. D-Ribulose 5-phosphate <=> L-3,4-Dihydroxybutan-2-one 4-phosphate + Formate (R07281, EC 4.1.99.12). Catalysed by 3,4-dihydroxy 2-butanone 4-phosphate synthase / GTP cyclohydrolase II: NAF01_16550.
Step 6: 5-Amino-6-(1-D-ribitylamino)uracil + L-3,4-Dihydroxybutan-2-one 4-phosphate => 6,7-Dimethyl-8-(D-ribityl)lumazine. 5-Amino-6-(1-D-ribitylamino)uracil + L-3,4-Dihydroxybutan-2-one 4-phosphate <=> 6,7-Dimethyl-8-(D-ribityl)lumazine + 2 H2O + Orthophosphate (R04457, EC 2.5.1.78). Catalysed by 6,7-dimethyl-8-ribityllumazine synthase: ribE (NAF01_16545).
Step 7: 6,7-Dimethyl-8-(D-ribityl)lumazine => Riboflavin. 2 6,7-Dimethyl-8-(D-ribityl)lumazine <=> Riboflavin + 5-Amino-6-(1-D-ribitylamino)uracil (R00066, EC 2.5.1.9). Catalysed by riboflavin synthase: ribE (NAF01_16555).
Step 8: Riboflavin => FMN. ATP + Riboflavin <=> ADP + FMN (R00549, EC 2.7.1.26). Catalysed by riboflavin kinase / FMN adenylyltransferase: ribF (NAF01_09440).
Step 9: FMN => FAD. ATP + FMN <=> Diphosphate + FAD (R00161, EC 2.7.7.2). Catalysed by riboflavin kinase / FMN adenylyltransferase: ribF.

Further reactions:
- Dimethylallyl phosphate + Reduced FMN => Prenylated FMNH2. Dimethylallyl phosphate + Reduced FMN <=> Prenylated FMNH2 + Orthophosphate (R11225, EC 2.5.1.129). Catalysed by flavin prenyltransferase: NAF01_11070.
- FMN => Reduced FMN. Reduced FMN + NADP+ <=> FMN + NADPH + H+ (R05706, EC 1.5.1.38). Catalysed by FMN reductase (NADPH): nfsA (NAF01_06055).
- Dimethylallyl diphosphate => Dimethylallyl phosphate. Dimethylallyl diphosphate + H2O <=> Dimethylallyl phosphate + Orthophosphate (R12896, EC 3.6.1.-). Catalysed by ADP-ribose diphosphatase: NAF01_17980, NAF01_22775.
- Prenol => Dimethylallyl phosphate. Prenol + ATP <=> Dimethylallyl phosphate + ADP (R12897, EC 2.7.1.-). Catalysed by hydroxyethylthiazole kinase: thiM (NAF01_12055).

Compounds on the reference map, across all species:
FAD; GTP; FMN; D-Ribulose 5-phosphate; Dimethylallyl diphosphate; Riboflavin; Ribitol; Reduced riboflavin; 5-Amino-6-(5'-phosphoribosylamino)uracil; 2,5-Diamino-6-(5-phospho-D-ribosylamino)pyrimidin-4(3H)-one; FADH2; Prenol; Lumichrome; Reduced FMN; Dimethylbenzimidazole; 6,7-Dimethyl-8-(D-ribityl)lumazine; 5-Amino-6-(5'-phospho-D-ribitylamino)uracil; 5-Amino-6-(1-D-ribitylamino)uracil; 7-Hydroxy-6-methyl-8-ribityllumazine; L-3,4-Dihydroxybutan-2-one 4-phosphate; 2-Amino-5-formylamino-6-(5-phospho-D-ribosylamino)pyrimidin-4(3H)-one; 2,5-Diamino-6-(5-phospho-D-ribitylamino)pyrimidin-4(3H)-one; Dimethylallyl phosphate; Prenylated FMNH2

Modules complete in this genome:
- Riboflavin biosynthesis, plants and bacteria, GTP => riboflavin/FMN/FAD (M00125)

Related pathways:
- Pentose phosphate pathway; Pentose and glucuronate interconversions; Purine metabolism; Porphyrin metabolism; Terpenoid backbone biosynthesis
